Organism: Nocardioides luteus. Proteins placed by automatic annotation (unreviewed entries).

Sub-pathway: FAD from FMN
Step 1 of 1: FAD synthase (EC 2.7.7.2); riboflavin kinase (EC 2.7.1.26). Genes: UG56_021585 (A0A1J4MZH9)
  FMN + ATP + H(+) = FAD + diphosphate [RHEA:17237]
  riboflavin + ATP = FMN + ADP + H(+) [RHEA:14357]

Pathway: FAD biosynthesis (cofactor biosynthesis) in Nocardioides luteus.
